Organism: Vibrio hepatarius. Proteins placed by automatic annotation (unreviewed entries).

Sub-pathway: (S)-dihydroorotate from bicarbonate
Step 1 of 3: carbamoyl-phosphate synthase (glutamine-hydrolyzing) (EC 6.3.5.5); glutaminase (EC 3.5.1.2). Genes: carA (AKJ31_10035, A0A0M0I0A6)
  hydrogencarbonate + L-glutamine + 2 ATP + H2O = carbamoyl phosphate + L-glutamate + 2 ADP + phosphate + 2 H(+) [RHEA:18633]
  L-glutamine + H2O = L-glutamate + NH4(+) [RHEA:15889]
Step 1 of 3: carbamoyl-phosphate synthase (glutamine-hydrolyzing) (EC 6.3.5.5); carbamoyl-phosphate synthase (ammonia) (EC 6.3.4.16). Genes: carB (AKJ31_10030, A0A0M0I094)
  hydrogencarbonate + L-glutamine + 2 ATP + H2O = carbamoyl phosphate + L-glutamate + 2 ADP + phosphate + 2 H(+) [RHEA:18633]
  hydrogencarbonate + NH4(+) + 2 ATP = carbamoyl phosphate + 2 ADP + phosphate + 2 H(+) [RHEA:18029]
Step 2 of 3: aspartate carbamoyltransferase (EC 2.1.3.2). Genes: pyrB (AKJ31_18625, A0A0M0HVJ5), pyrB (AKJ31_15765, A0A0M0HXB1)
  carbamoyl phosphate + L-aspartate = N-carbamoyl-L-aspartate + phosphate + H(+) [RHEA:20013]
Step 3 of 3: dihydroorotase (EC 3.5.2.3). Genes: pyrC (AKJ31_22095, A0A0M0HP93)
  (S)-dihydroorotate + H2O = N-carbamoyl-L-aspartate + H(+) [RHEA:24296]

Sub-pathway: orotate from (S)-dihydroorotate (quinone route)
Step 1 of 1: dihydroorotate dehydrogenase (quinone) (EC 1.3.5.2). Genes: pyrD (AKJ31_08120, A0A0M0I1E5)
  (S)-dihydroorotate + a quinone = orotate + a quinol [RHEA:30187]

Sub-pathway: UMP from orotate
Step 1 of 2: orotate phosphoribosyltransferase (EC 2.4.2.10). Genes: pyrE (AKJ31_15340, A0A0M0HX53)
  orotidine 5'-phosphate + diphosphate = orotate + 5-phospho-alpha-D-ribose 1-diphosphate [RHEA:10380]
Step 2 of 2: orotidine-5'-phosphate decarboxylase (EC 4.1.1.23). Genes: pyrF (AKJ31_06020, A0A0M0I3Q3)
  orotidine 5'-phosphate + H(+) = UMP + CO2 [RHEA:11596]

Pathway: UMP biosynthesis via de novo pathway (pyrimidine metabolism) in Vibrio hepatarius.
